MapMan bin: Photosynthesis > carbon dioxide-bicarbonate interconversion > alpha-type carbonic anhydrase
Species: Helianthus annuus
Database: MapMan bin assignment (PLAZA 5.0)
Identifier: 1.5.1
Parent bin: Photosynthesis > carbon dioxide-bicarbonate interconversion

Genes assigned to this bin (17):
HanXRQChr01g0001011, HanXRQChr01g0019191, HanXRQChr01g0019201, HanXRQChr01g0019211, HanXRQChr01g0019231, HanXRQChr04g0125021, HanXRQChr04g0125031, HanXRQChr04g0125041, HanXRQChr05g0133651, HanXRQChr06g0176751, HanXRQChr11g0346231, HanXRQChr11g0350541, HanXRQChr11g0350551, HanXRQChr11g0350581, HanXRQChr11g0350731, HanXRQChr11g0350751, HanXRQChr11g0350761
